A KEGG organism pathway
Organism: Campylobacter volucris (Prokaryotes > Bacteria > Campylobacterota > Campylobacter)
Projected from a reference pathway through KEGG orthologs, so not all of it need apply to this organism.

Reactions
L-Tyrosine => L-Tyrosyl-tRNA(Tyr). ATP + L-Tyrosine + tRNA(Tyr) <=> AMP + Diphosphate + L-Tyrosyl-tRNA(Tyr) (R02918, EC 6.1.1.1). Catalysed by tyrosyl-tRNA synthetase: tyrS (CVOL_0612).
L-Alanine => L-Alanyl-tRNA. ATP + L-Alanine + tRNA(Ala) <=> AMP + Diphosphate + L-Alanyl-tRNA (R03038, EC 6.1.1.7). Catalysed by alanyl-tRNA synthetase: alaS (CVOL_1046).
L-Arginine => L-Arginyl-tRNA(Arg). ATP + L-Arginine + tRNA(Arg) <=> AMP + Diphosphate + L-Arginyl-tRNA(Arg) (R03646, EC 6.1.1.19). Catalysed by arginyl-tRNA synthetase: argS (CVOL_1061).
L-Asparaginyl-tRNA(Asn) => L-Aspartyl-tRNA(Asn). L-Asparaginyl-tRNA(Asn) + L-Glutamate + Orthophosphate + ADP <=> L-Aspartyl-tRNA(Asn) + L-Glutamine + ATP + H2O (R04212, EC 6.3.5.6). Catalysed by aspartyl-tRNA(Asn)/glutamyl-tRNA(Gln) amidotransferase subunit A: gatA (CVOL_1134); aspartyl-tRNA(Asn)/glutamyl-tRNA(Gln) amidotransferase subunit B: gatB (CVOL_1184); aspartyl-tRNA(Asn)/glutamyl-tRNA(Gln) amidotransferase subunit C: gatC (CVOL_0570).
L-Cysteine => L-Cysteinyl-tRNA(Cys). ATP + L-Cysteine + tRNA(Cys) <=> AMP + Diphosphate + L-Cysteinyl-tRNA(Cys) (R03650, EC 6.1.1.16). Catalysed by cysteinyl-tRNA synthetase: cysS (CVOL_0624).
L-Glutamate => L-Glutamyl-tRNA(Gln). ATP + L-Glutamate + tRNA(Gln) <=> AMP + Diphosphate + L-Glutamyl-tRNA(Gln) (R03651, EC 6.1.1.24). Catalysed by nondiscriminating glutamyl-tRNA synthetase: gltX1 (CVOL_0709).
Glutaminyl-tRNA => L-Glutamyl-tRNA(Gln). Glutaminyl-tRNA + L-Glutamate + Orthophosphate + ADP <=> L-Glutamyl-tRNA(Gln) + L-Glutamine + ATP + H2O (R03905, EC 6.3.5.7). Catalysed by aspartyl-tRNA(Asn)/glutamyl-tRNA(Gln) amidotransferase subunit A: gatA; aspartyl-tRNA(Asn)/glutamyl-tRNA(Gln) amidotransferase subunit B: gatB; aspartyl-tRNA(Asn)/glutamyl-tRNA(Gln) amidotransferase subunit C: gatC.
Glycine => Glycyl-tRNA(Gly). ATP + Glycine + tRNA(Gly) <=> AMP + Diphosphate + Glycyl-tRNA(Gly) (R03654, EC 6.1.1.14). Catalysed by glycyl-tRNA synthetase alpha chain: glyQ (CVOL_0975); glycyl-tRNA synthetase beta chain: glyS (CVOL_0539).
L-Histidine => L-Histidyl-tRNA(His). ATP + L-Histidine + tRNA(His) <=> AMP + Diphosphate + L-Histidyl-tRNA(His) (R03655, EC 6.1.1.21). Catalysed by histidyl-tRNA synthetase: hisS (CVOL_0737).
L-Isoleucine => L-Isoleucyl-tRNA(Ile). ATP + L-Isoleucine + tRNA(Ile) <=> AMP + Diphosphate + L-Isoleucyl-tRNA(Ile) (R03656, EC 6.1.1.5). Catalysed by isoleucyl-tRNA synthetase: ileS (CVOL_1135).
L-Leucine => L-Leucyl-tRNA. ATP + L-Leucine + tRNA(Leu) <=> AMP + Diphosphate + L-Leucyl-tRNA (R03657, EC 6.1.1.4). Catalysed by leucyl-tRNA synthetase: leuS (CVOL_1019).
L-Lysine => L-Lysyl-tRNA. ATP + L-Lysine + tRNA(Lys) <=> AMP + Diphosphate + L-Lysyl-tRNA (R03658, EC 6.1.1.6). Catalysed by lysyl-tRNA synthetase, class II: lysS (CVOL_0573).
L-Methionine => L-Methionyl-tRNA. ATP + L-Methionine + tRNA(Met) <=> AMP + Diphosphate + L-Methionyl-tRNA (R03659, EC 6.1.1.10). Catalysed by methionyl-tRNA synthetase: metS (CVOL_0715).
L-Methionyl-tRNA + 10-Formyltetrahydrofolate <=> Tetrahydrofolate + N-Formylmethionyl-tRNA (R03940, EC 2.1.2.9). Catalysed by methionyl-tRNA formyltransferase: fmt (CVOL_0179).
L-Phenylalanine => L-Phenylalanyl-tRNA(Phe). ATP + L-Phenylalanine + tRNA(Phe) <=> AMP + Diphosphate + L-Phenylalanyl-tRNA(Phe) (R03660, EC 6.1.1.20). Catalysed by phenylalanyl-tRNA synthetase alpha chain: pheS (CVOL_1171); phenylalanyl-tRNA synthetase beta chain: pheT (CVOL_1170).
L-Proline => L-Prolyl-tRNA(Pro). ATP + L-Proline + tRNA(Pro) <=> AMP + Diphosphate + L-Prolyl-tRNA(Pro) (R03661, EC 6.1.1.15). Catalysed by prolyl-tRNA synthetase: proS (CVOL_0761).
L-Serine => L-Seryl-tRNA(Ser). ATP + L-Serine + tRNA(Ser) <=> AMP + Diphosphate + L-Seryl-tRNA(Ser) (R03662, EC 6.1.1.11). Catalysed by seryl-tRNA synthetase: serS (CVOL_0468).
L-Threonine => L-Threonyl-tRNA(Thr). ATP + L-Threonine + tRNA(Thr) <=> AMP + Diphosphate + L-Threonyl-tRNA(Thr) (R03663, EC 6.1.1.3). Catalysed by threonyl-tRNA synthetase: thrS (CVOL_0029).
L-Tryptophan => L-Tryptophanyl-tRNA(Trp). ATP + L-Tryptophan + tRNA(Trp) <=> AMP + Diphosphate + L-Tryptophanyl-tRNA(Trp) (R03664, EC 6.1.1.2). Catalysed by tryptophanyl-tRNA synthetase: trpS (CVOL_0469).
L-Valine => L-Valyl-tRNA(Val). ATP + L-Valine + tRNA(Val) <=> AMP + Diphosphate + L-Valyl-tRNA(Val) (R03665, EC 6.1.1.9). Catalysed by valyl-tRNA synthetase: valS (CVOL_0639).
L-Aspartate => L-Aspartyl-tRNA(Asp). tRNA(Asp) + L-Aspartate + ATP <=> L-Aspartyl-tRNA(Asp) + Diphosphate + AMP (R05577, EC 6.1.1.12). Catalysed by aspartyl-tRNA synthetase: aspS (CVOL_0643).
L-Glutamate => L-Glutamyl-tRNA(Glu). tRNA(Glu) + L-Glutamate + ATP <=> L-Glutamyl-tRNA(Glu) + Diphosphate + AMP (R05578, EC 6.1.1.17, 6.1.1.24). Catalysed by glutamyl-tRNA synthetase: gltX2 (CVOL_1272); nondiscriminating glutamyl-tRNA synthetase: gltX1.
L-Serine => L-Seryl-tRNA(Sec). ATP + L-Serine + tRNA(Sec) <=> AMP + Diphosphate + L-Seryl-tRNA(Sec) (R08218, EC 6.1.1.11). Catalysed by seryl-tRNA synthetase: serS.
L-Seryl-tRNA(Sec) => L-Selenocysteinyl-tRNA(Sec). L-Seryl-tRNA(Sec) + Selenophosphoric acid <=> L-Selenocysteinyl-tRNA(Sec) + Orthophosphate (R08219, EC 2.9.1.1). Catalysed by L-seryl-tRNA(Ser) seleniumtransferase: selA (CVOL_1265).

Other genes on the map
CVOL_0057: tRNA-Ala [K14218]
CVOL_0453: tRNA-Ala [K14218]
CVOL_0546: tRNA-Ala [K14218]
CVOL_1450: tRNA-Ala [K14218]
CVOL_1454: tRNA-Arg [K14219]
CVOL_1453: tRNA-Arg [K14219]
CVOL_0533: tRNA-Arg [K14219]
CVOL_0523: tRNA-Arg [K14219]
CVOL_0466: tRNA-Asn [K14220]
CVOL_0596: tRNA-Asp [K14221]
CVOL_1527: tRNA-Cys [K14222]
CVOL_0543: tRNA-Gln [K14223]
CVOL_0598: tRNA-Glu [K14224]
CVOL_0048: tRNA-Glu [K14224]
CVOL_1476: tRNA-Glu [K14224]
CVOL_0428: tRNA-Gly [K14225]
CVOL_0730: tRNA-Gly [K14225]
CVOL_1529: tRNA-Gly [K14225]
CVOL_1455: tRNA-His [K14226]
CVOL_0454: tRNA-Ile [K14227]
CVOL_0547: tRNA-Ile [K14227]
CVOL_1449: tRNA-Ile [K14227]
CVOL_0815: tRNA-Leu [K14228]
CVOL_1528: tRNA-Leu [K14228]
CVOL_1179: tRNA-Leu [K14228]
CVOL_1452: tRNA-Leu [K14228]
CVOL_0594: tRNA-Lys [K14229]
CVOL_0597: tRNA-Lys [K14229]
CVOL_0133: tRNA-Met [K14230]
CVOL_0544: tRNA-Met [K14230]
CVOL_0601: tRNA-Met [K14230]
CVOL_0285: tRNA-Phe [K14231]
CVOL_1456: tRNA-Pro [K14232]
CVOL_1244: tRNA-Ser [K14233]
CVOL_0131: tRNA-Ser [K14233]
CVOL_1526: tRNA-Ser [K14233]
CVOL_0426: tRNA-Thr [K14234]
CVOL_0429: tRNA-Thr [K14234]
CVOL_0432: tRNA-Trp [K14235]
CVOL_0427: tRNA-Tyr [K14236]
CVOL_0595: tRNA-Val [K14237]
CVOL_1550: tRNA-Val [K14237]
selC (CVOL_0357): tRNA-Sec [K14238]

Compounds on the reference map, across all species
L-Glutamate; Glycine; L-Alanine; L-Lysine; L-Aspartate; L-Arginine; L-Glutamine; L-Serine; L-Methionine; L-Tryptophan; L-Phenylalanine; L-Tyrosine; L-Cysteine; Tetrahydrofolate; L-Leucine; L-Histidine; L-Proline; L-Asparagine; L-Valine; L-Threonine; 10-Formyltetrahydrofolate; L-Isoleucine; L-Alanyl-tRNA; O-Phospho-L-serine; L-Lysyl-tRNA; L-Leucyl-tRNA; L-Arginyl-tRNA(Arg); Glutaminyl-tRNA; Glycyl-tRNA(Gly); L-Methionyl-tRNA; L-Seryl-tRNA(Ser); L-Valyl-tRNA(Val); L-Prolyl-tRNA(Pro); L-Tyrosyl-tRNA(Tyr); L-Aspartyl-tRNA(Asp); L-Glutamyl-tRNA(Glu); L-Histidyl-tRNA(His); L-Threonyl-tRNA(Thr); L-Cysteinyl-tRNA(Cys); L-Isoleucyl-tRNA(Ile); N-Formylmethionyl-tRNA; L-Asparaginyl-tRNA(Asn); L-Phenylalanyl-tRNA(Phe); L-Tryptophanyl-tRNA(Trp); L-Glutamyl-tRNA(Gln); L-Aspartyl-tRNA(Asn); L-Seryl-tRNA(Sec); L-Selenocysteinyl-tRNA(Sec); L-Pyrrolysine; O-Phosphoseryl-tRNA(Sec); O-Phosphoseryl-tRNA(Cys); L-Pyrrolysyl-tRNA(Pyl)

This pathway is Aminoacyl-tRNA biosynthesis - Campylobacter volucris.
KEGG pathway cvo00970
Class: Genetic Information Processing > Translation

Related pathways
Alanine, aspartate and glutamate metabolism; Glycine, serine and threonine metabolism; Cysteine and methionine metabolism; Valine, leucine and isoleucine biosynthesis; Lysine biosynthesis; Arginine and proline metabolism; Histidine metabolism; Tryptophan metabolism; Phenylalanine, tyrosine and tryptophan biosynthesis
